Organism: Erigeron canadensis
Source: MapMan bin assignment (PLAZA 5.0)

Component (2):
ECA233G5125, ECA238G0968

Component Metaxin (1):
ECA232G3088

MapMan bin: Protein translocation > mitochondrion > outer mitochondrion membrane SAM insertion system
Identifier: 23.2.2
Parent bin: Protein translocation > mitochondrion
Child terms with annotated genes: Protein translocation > mitochondrion > outer mitochondrion membrane SAM insertion system > component SAM/Tob55 (2); Protein translocation > mitochondrion > outer mitochondrion membrane SAM insertion system > component Metaxin (1)
